Wybutosine-tRNA(Phe) biosynthesis in Trichinella britovi

Class: tRNA modification. Proteins placed by automatic annotation (unreviewed entries).

Member: tRNA 4-demethylwyosine synthase (AdoMet-dependent) (EC 4.1.3.44). Genes: tyw1 (T03_3822, A0A0V1CPC9)
  N(1)-methylguanosine(37) in tRNA(Phe) + pyruvate + S-adenosyl-L-methionine = 4-demethylwyosine(37) in tRNA(Phe) + 5'-deoxyadenosine + L-methionine + CO2 + H2O [RHEA:36347]
Member: tRNA(Phe) [7-(3-amino-3-carboxypropyl)wyosine(37)-O]-methyltransferase (EC 2.1.1.290); tRNA(Phe) {7-[3-amino-3-(methoxycarbonyl)propyl]wyosine(37)-N}-methoxycarbonyltransferase (EC 2.3.1.231). Genes: CLPP (T03_2721, A0A0V1CK81)
  7-[(3S)-3-amino-3-carboxypropyl]wyosine(37) in tRNA(Phe) + S-adenosyl-L-methionine = 7-[(3S)-(3-amino-3-methoxycarbonyl)propyl]wyosine(37) in tRNA(Phe) + S-adenosyl-L-homocysteine [RHEA:36903]
  7-[(3S)-(3-amino-3-methoxycarbonyl)propyl]wyosine(37) in tRNA(Phe) + S-adenosyl-L-methionine + CO2 = wybutosine(37) in tRNA(Phe) + S-adenosyl-L-homocysteine + 2 H(+) [RHEA:37119]
Other members. Genes: CLPP (T03_2721, A0A0V1CK84)
